# IgSF CAM signaling - Myxocyprinus asiaticus (Chinese sucker) (part 1 of 2)
KEGG pathway masi04517
Organism: Myxocyprinus asiaticus (Chinese sucker) (Eukaryotes > Animals > Fishes > Cypriniformes)
Genes are placed on KEGG's reference pathway by orthology. The organism may not use every step.

[Interactions and regulation (reference wiring, genes placed by orthology)]
- ptk2aa group (ptk2aa, ptk2ab, 127420662 [PTK2], 127454507 [PTK2]) activates fyna group (fyna, src, 127410012 [FYN], 127415824 [FYN], 127455434 [FYN], 127419990 [SRC]).
- fyna group activates rhoab group (rhoab, rhoaa, rhoac, 127415306 [RHOA], 127420050 [RHOA], 127424267 [RHOA], 127424363 [RHOA], 127424476 [RHOA], 127438341 [RHOA], 127439001 [RHOA], 127446069 [RHOA], 127449363 [RHOA]).
- 127425167 [F11R]/127432456 [F11R] binds 127425167 [F11R]/127432456 [F11R].
- 127425167 [F11R]/127432456 [F11R] activates rapgef2a group (rapgef2a, 127430641 [RAPGEF6], 127413030 [RAPGEF2], 127418323 [RAPGEF2], 127444489 [RAPGEF2]), the complex of pard6b group (pard6b, 127417349 [PARD6], 127418500 [PARD6], 127455965 [PARD6]) + 127441280 [PRKCI]/127442457 [PRKCI] and 127414706 [TJP2] group (127414706 [TJP2], 127423942 [TJP2], 127432329 [TJP2], 127433766 [TJP2]).
- rapgef2a group activates rap1ab group (rap1ab, rap1b, 127415307 [RAP1A], 127424268 [RAP1A], 127426452 [RAP1A], 127434844 [RAP1B]).
- ezrb group (ezrb, ezra, 127410178 [EZR], 127411222 [EZR]) binds 127443511 [ACTB_G1] group (127443511 [ACTB_G1], 127445430 [ACTB_G1], 127450127 [ACTB_G1], 127451257 [ACTB_G1]).
- 127452064 [NTN1] binds unc5da.
- unc5da activates ptpn11b group (ptpn11b, 127418998 [PTPN11], 127432581 [PTPN11], 127433684 [PTPN11]).
- src/127419990 [SRC] activates unc5da by phosphorylation.
- ptk2aa group activates unc5da by phosphorylation.
- nck1a activates cdc42l group (cdc42l, 127420413 [CDC42], 127426107 [CDC42], 127427919 [CDC42], 127452840 [CDC42]) and rac1a group (rac1a, 127422926 [RAC1], 127450419 [RAC1], 127452180 [RAC1]).
- pak1/127416914 [PAK1] activates cdc42l group and rac1a group.
- plcg1 group (plcg1, plcg2, 127419780 [PLCG1], 127417260 [PLCG2]) activates D-myo-Inositol 1,4,5-trisphosphate.
- itgb3b group (itgb3b, itgb3a, 127418662 [ITGA5], 127419897 [ITGA5], 127426854 [ITGB3], 127451254 [ITGB3]) binds 127425167 [F11R]/127432456 [F11R].
- 127445098 [ITGAL]/127447912 [ITGB2] binds 127425167 [F11R]/127432456 [F11R].
- jam2a group (jam2a, 127443463 [JAM2], 127447590 [JAM2], 127448517 [JAM2]) binds jam2a group.
- jam2a group activates the complex of pard6b group + 127441280 [PRKCI]/127442457 [PRKCI] and 127414706 [TJP2] group.
- itgb1a group (itgb1a, 127446943 [ITGA4], 127447908 [ITGA4], 127431880 [ITGB1], 127440990 [ITGB1], 127443127 [ITGB1]) binds jam2a group.
- l1cama/127420133 [L1CAM] binds l1cama/127420133 [L1CAM].
- l1cama/127420133 [L1CAM] activates 127410068 [KDR]/127415736 [KDR], 127415449 [FGFR1] group (127415449 [FGFR1], 127423957 [FGFR1], 127432858 [FGFR1], 127433807 [FGFR1]), nrp1a group (nrp1a, 127431882 [NRP1], 127440614 [NRP1], 127443125 [NRP1]) and ezrb group.
- cntn1b/127436229 [CNTN1] binds l1cama/127420133 [L1CAM].
- slit2 binds 127422660 [ROBO2]/127429841 [ROBO2].
- 127422660 [ROBO2]/127429841 [ROBO2] activates 127419937 [SRGAP]/127426136 [SRGAP]/127448618 [SRGAP] and abl1/127422653 [ABL1].
- 127422660 [ROBO2]/127429841 [ROBO2] inhibits akt1 group (akt1, 127410715 [AKT], 127411771 [AKT], 127413674 [AKT], 127415836 [AKT], 127416893 [AKT], 127433087 [AKT], 127433824 [AKT], 127444251 [AKT], 127444559 [AKT], 127456456 [AKT], 127456734 [AKT]).
- abl1/127422653 [ABL1] inhibits ctnnb1 group (ctnnb1, 127421428 [CTNNB1], 127425215 [CTNNB1], 127452481 [CTNNB1]) by phosphorylation.
- ctnnb1 group binds cdh2/127416433 [CDH2]/127440723 [CDH2].
- 127419937 [SRGAP]/127426136 [SRGAP]/127448618 [SRGAP] inhibits cdc42l group and rhoab group.
- akt1 group inhibits gsk3ba group (gsk3ba, 127444093 [GSK3B], 127445310 [GSK3B], 127448192 [GSK3B]) by phosphorylation.
- gsk3ba group inhibits ctnnb1 group by phosphorylation.
- 127433301 [ROBO3] activates 127422660 [ROBO2]/127429841 [ROBO2].
- vsig8a binds vsig8a.
- vsig8a activates 127441298 [MPDZ]/si:dkey-92j12.5/127455972 [MPDZ], 127427698 [AIP3] and 127430641 [RAPGEF6].
- 127427698 [AIP3] activates rap1ab group.
- 127430641 [RAPGEF6] activates rap1ab group.
- 127422660 [ROBO2]/127429841 [ROBO2] inhibits nck1a.
- 127419937 [SRGAP]/127426136 [SRGAP]/127448618 [SRGAP] inhibits the complex of myh11a group (myh11a, myh9a, myh10, 127448763 [MYH9s], 127449073 [MYH9s], 127449074 [MYH9s], 127449801 [MYH9s], 127451263 [MYH9s]) + myl9b group (myl9b, 127428599 [MYL12], 127441093 [MYL12], 127443103 [MYL12], 127454324 [MYL12], 127418827 [MYL9], 127419637 [MYL9], 127449272 [MYL9], zgc:153867, 127420144 [MYL6], 127446155 [MYL6], 127448877 [MYL6]).
- nck1a activates the complex of 127434828 [WASL] + pak4 group (pak4, pak1, pak2b, pak5, 127430262 [PAK4], 127409639 [PAK6], 127410698 [PAK6], 127416307 [PAK6], 127455177 [PAK6], 127416914 [PAK1], 127438821 [PAK2], 127441563 [PAK2], 127442224 [PAK2], 127417114 [PAK3], 127433944 [PAK3], 127409626 [PAK5]).
- The complex of 127434828 [WASL] + pak4 group activates 127443511 [ACTB_G1] group.
- nphs1 activates nck1a.
- esamb binds esamb.
- esamb activates 127427698 [AIP3].
- cntn1b/127436229 [CNTN1] binds cntn1b/127436229 [CNTN1].
- cntn1b/127436229 [CNTN1] activates 127409882 [EPB41L1_2_3] group (127409882 [EPB41L1_2_3], 127416154 [EPB41L1_2_3], 127418727 [EPB41L1_2_3], 127420519 [EPB41L1_2_3], 127425928 [EPB41L1_2_3], 127431907 [EPB41L1_2_3], 127434616 [EPB41L1_2_3], 127443010 [EPB41L1_2_3]) and 127410012 [FYN] group (fyna, 127410012 [FYN], 127415824 [FYN], 127455434 [FYN]).
- l1cama/127420133 [L1CAM] binds cntn1b/127436229 [CNTN1].
- 127434818 [PTPRZ] group (127434818 [PTPRZ], 127435753 [PTPRZ], 127436897 [PTPRZ], 127437732 [PTPRZ]) binds cntn1b/127436229 [CNTN1].
- 127449768 [CNTNAP1]/127451123 [CNTNAP1] activates cntn1b/127436229 [CNTN1].
- unc5da inhibits 127410068 [KDR]/127415736 [KDR].
- cdc42l group activates baiap2b/127452623 [BAIAP2]/127454383 [BAIAP2].
- baiap2b/127452623 [BAIAP2]/127454383 [BAIAP2] indirectly activates 127443511 [ACTB_G1] group.
- pxna group (pxna, 127414844 [PXN], 127423722 [PXN], 127440008 [PXN]) inhibits arf6b group (arf6b, 127409747 [ARF6], 127411242 [ARF6], 127416350 [ARF6]).
- arf6b group activates rac1a group.
- ptprfa group (ptprfa, ptprsb, 127441315 [PTPRD], 127443353 [PTPRD], 127445273 [PTPRD], 127454472 [PTPRD], 127441395 [PTPRF], 127442429 [PTPRF], 127445891 [PTPRF], 127438034 [PTPRS], 127438810 [PTPRS], 127443057 [PTPRS]) binds ptprfa group.
- ptprfa group activates the complex of 127427287 [CASKIN] group (127427287 [CASKIN], 127450157 [CASKIN], 127450315 [CASKIN], 127451440 [CASKIN]) + caskb group (caskb, caska, 127447681 [CASK], 127449549 [CASK]) and trioa group (trioa, triob, 127425343 [TRIO], 127452713 [TRIO]).
- trioa group activates rhoab group and rac1a group.
- lrfn5b group (lrfn5b, lrfn5a, 127409623 [LRFN5], 127411189 [LRFN5]) binds ptprfa group.
- 127437294 [LRRC4C]/127448362 [LRRC4C] binds 127441395 [PTPRF] group (ptprfa, 127441395 [PTPRF], 127442429 [PTPRF], 127445891 [PTPRF]).
- nphs1 binds nphs1 and kirrel3b group (kirrel3b, kirrel3a, 127413050 [KIRREL], 127422334 [KIRREL], 127429847 [KIRREL], 127433000 [KIRREL], 127441017 [KIRREL], 127450687 [KIRREL]).
- kirrel3b group activates cd2ap/127415715 [CD2AP], nck1a, the complex of pard6b group + 127441280 [PRKCI]/127442457 [PRKCI] and caskb group.
- nck1a indirectly activates 127434828 [WASL].
- 127434828 [WASL] indirectly activates actr3b group (actr3b, actr3, 127436528 [ARPC5], 127440558 [ARPC5], 127431868 [ACTR3], 127446998 [ACTR3], 127412022 [ACTR2], 127413939 [ACTR2], 127443787 [ACTR2], 127445029 [ACTR2], zgc:101810, 127447632 [ARPC2]).
- actr3b group activates 127443511 [ACTB_G1] group.
- cd2ap/127415715 [CD2AP] indirectly activates nphs2/127438899 [NPHS2].
- nphs2/127438899 [NPHS2] activates trpc6b group (trpc6b, trpc6a, 127431195 [TRPC6], 127455678 [TRPC6]) and 127443511 [ACTB_G1] group.
- nphs1 activates cd2ap/127415715 [CD2AP] and the complex of pard6b group + 127441280 [PRKCI]/127442457 [PRKCI].
- kirrel3b group binds nphs1 and kirrel3b group.
- magi2b/127427698 [AIP3]/127436016 [AIP1] activates 127443511 [ACTB_G1] group.
- 127413494 [NTRK3] group (127413494 [NTRK3], 127435924 [NTRK3], 127437831 [NTRK3], 127444804 [NTRK3]) binds ptprsb group (ptprsb, 127438034 [PTPRS], 127438810 [PTPRS], 127443057 [PTPRS]).
- ptprsb group activates ctnnb1 group by dephosphorylation.
- ctnnb1 group binds 127444543 [CDH1]/127454021 [CDH1].
- 127415414 [LRRTM4] group (127415414 [LRRTM4], 127415416 [LRRTM4], 127423725 [LRRTM4], 127423733 [LRRTM4], 127432752 [LRRTM4], 127432798 [LRRTM4], 127433643 [LRRTM4], 127434011 [LRRTM4]) binds ptprsb group.
- 127412688 [SLITRK2] binds ptprsb group.
- 127447984 [IL1RAPL] binds 127441315 [PTPRD] group (127441315 [PTPRD], 127443353 [PTPRD], 127445273 [PTPRD], 127454472 [PTPRD]).
- 127441315 [PTPRD] group activates 127448896 [MTSS1]/127451437 [MTSS1]/127455891 [MTSS1].
- 127422594 [IL1RAP]/127429928 [IL1RAP] binds 127441315 [PTPRD] group.
- nlgn2b group (nlgn2b, nlgn2a, 127417556 [NLGN], 127444307 [NLGN], 127444913 [NLGN], 127446978 [NLGN]) binds 127441315 [PTPRD] group.
- rhoaa group (rhoab, rhoaa, rhoac, rac1a, 127415306 [RHOA], 127420050 [RHOA], 127424267 [RHOA], 127424363 [RHOA], 127424476 [RHOA], 127438341 [RHOA], 127439001 [RHOA], 127446069 [RHOA], 127449363 [RHOA], 127422926 [RAC1], 127450419 [RAC1], 127452180 [RAC1]) indirectly activates ptk2aa group, 127455954 [BCAR1], pxna group and mylk4b group (mylk4b, mylk2, mylk4a, mylk3, mylkb, mylk5, 127410175 [MYLK], 127418664 [MYLK], 127431551 [MYLK], 127442866 [MYLK], 127446819 [MYLK], 127448055 [MYLK], 127448858 [MYLK], 127450806 [MYLK], 127451685 [MYLK]).
- rhoaa group activates msnb group (msnb, ezrb, ezra, 127419732 [MSN], 127438806 [MSN], 127443695 [RDX], 127410178 [EZR], 127411222 [EZR]) and actn1 group (actn1, 127411638 [ACTN1_4], 127421867 [ACTN1_4], 127429884 [ACTN1_4]).
- actn1 group binds 127443511 [ACTB_G1] group.
- msnb group binds 127443511 [ACTB_G1] group.
- prkcaa group (prkcaa, prkcba, 127450329 [PRKCA], 127452151 [PRKCA], 127445425 [PRKCB], 127451031 [PRKCB], 127451229 [PRKCB], 127453517 [PRKCG], 127453734 [PRKCG]) indirectly activates mapk14a group (mapk14a, mapk13, 127417380 [P38], 127419114 [P38], zgc:171775, 127423814 [P38], 127423933 [P38], 127426324 [P38], 127428240 [P38], 127435026 [P38], 127435027 [P38], 127436558 [P38], 127436559 [P38], 127455912 [P38]), mapk8a group (mapk8a, mapk9, 127413972 [JNK], 127423091 [JNK], 127426968 [JNK], 127428642 [JNK], 127430781 [JNK], 127431115 [JNK]) and mapk1 group (mapk1, 127439682 [ERK], 127450482 [ERK], 127451450 [ERK]).
- 127416907 [SLITRK3] group (127416907 [SLITRK3], 127442220 [SLITRK3], 127456243 [SLITRK3], 127412688 [SLITRK2]) binds 127441315 [PTPRD] group.
- nectin1b group (nectin1b, nectin1a, nectin4b, 127422458 [NECTIN3], 127428501 [NECTIN3], 127429555 [NECTIN3], 127431241 [NECTIN3], 127430507 [NECTIN1], 127455715 [NECTIN1], 127441337 [NECTIN4]) binds nectin1a group (nectin1b, nectin1a, 127430507 [NECTIN1], 127455715 [NECTIN1]).
- 127422458 [NECTIN3] group (127422458 [NECTIN3], 127428501 [NECTIN3], 127429555 [NECTIN3], 127431241 [NECTIN3], 127421095 [NECTIN2], 127425046 [NECTIN2], 127452606 [NECTIN2], si:ch73-22o12.1) binds 127421095 [NECTIN2] group (127421095 [NECTIN2], 127425046 [NECTIN2], 127452606 [NECTIN2], si:ch73-22o12.1).
- lmo7a/127448091 [LMO7] activates 127443511 [ACTB_G1] group.
- 127440750 [SSX2IP] activates 127443511 [ACTB_G1] group.
- actn1 group activates 127443511 [ACTB_G1] group.
- GD1b/D-Galactosyl-N-acetyl-D-galactosaminyl-(N-acetylneuraminyl)-D-galactosyl-D-glucosylceramide/N-Acetylneuraminyl-D-galactosyl-N-acetyl-D-galactosaminyl-(N-acetylneuraminyl)-D-galactosyl-D-glucosylceramide binds 127422510 [MAG]/127430102 [MAG].
- 127422510 [MAG]/127430102 [MAG] activates tuba5 group (tuba5, tuba2, tuba8l2, tubb4bb, tubb2b, tubb4ba, 127415068 [TUBA], 127419149 [TUBA], 127419546 [TUBA], 127419547 [TUBA], 127419765 [TUBA], 127419766 [TUBA], 127420066 [TUBA], 127423807 [TUBA], 127424253 [TUBA], 127432590 [TUBA], 127433566 [TUBA], 127437163 [TUBA], 127444932 [TUBA], 127446685 [TUBA], 127446686 [TUBA], 127447214 [TUBA], 127447215 [TUBA], 127448463 [TUBA], 127448464 [TUBA], 127448840 [TUBA], 127448841 [TUBA], 127418340 [TUBB], 127424289 [TUBB], 127431971 [TUBB], 127434155 [TUBB], 127440074 [TUBB], 127440789 [TUBB], 127441953 [TUBB], 127444195 [TUBB], 127444716 [TUBB], 127445948 [TUBB], 127448900 [TUBB], 127450717 [TUBB], 127452748 [TUBB], 127454016 [TUBB], 127455732 [TUBB]) and dynll2a/127431106 [DYNLL].
- 127431890 [CD226]/127434318 [CD226] binds 127421095 [NECTIN2] group.
- nectin4b group (nectin1b, nectin1a, nectin4b, 127422458 [NECTIN3], 127428501 [NECTIN3], 127429555 [NECTIN3], 127431241 [NECTIN3], 127430507 [NECTIN1], 127455715 [NECTIN1], 127421095 [NECTIN2], 127425046 [NECTIN2], 127452606 [NECTIN2], si:ch73-22o12.1, 127441337 [NECTIN4]) binds 127428501 [NECTIN3] group (127422458 [NECTIN3], 127428501 [NECTIN3], 127429555 [NECTIN3], 127431241 [NECTIN3]).
- 127430507 [NECTIN1] group (nectin1b, nectin1a, nectin4b, 127430507 [NECTIN1], 127455715 [NECTIN1], 127441337 [NECTIN4]) binds nectin4b/127441337 [NECTIN4].
- 127430622 [CADM1] group (127430622 [CADM1], 127422458 [NECTIN3], 127428501 [NECTIN3], 127429555 [NECTIN3], 127431241 [NECTIN3]) binds 127430622 [CADM1].
- 127430622 [CADM1] activates caskb group, mpp7a group (mpp7a, mpp3b, pals2a, 127427250 [MPP3], 127427462 [MPP3], 127441480 [MPP3], 127450815 [MPP3], 127451832 [MPP3], 127421550 [MPP6], 127425276 [MPP6], 127453825 [MPP6]) and 127409882 [EPB41L1_2_3] group.
- mpp7a group indirectly activates 127443511 [ACTB_G1] group.
- caskb group indirectly activates 127443511 [ACTB_G1] group.
- 127409882 [EPB41L1_2_3] group indirectly activates 127443511 [ACTB_G1] group.
- 127411800 [SORBS1]/127414054 [SORBS1] activates 127443511 [ACTB_G1] group.
- rap1ab group indirectly activates iqgap1/127447175 [IQGAP1].
- cdc42l group indirectly activates iqgap1/127447175 [IQGAP1].
- vclb group (vclb, 127412358 [VCL], 127413577 [VCL], 127427056 [VCL]) activates 127443511 [ACTB_G1] group.
- 127449067 [CD84]/127453232 [CD84] binds 127449067 [CD84]/127453232 [CD84].
- 127449067 [CD84]/127453232 [CD84] activates sh2d1ab group (sh2d1ab, 127413437 [SH2D1A], 127419868 [SH2D1A], 127438974 [SH2D1A]), si:ch73-264p11.1/127434369 [SH2D1B], ptpn6 group (ptpn6, ptpn11b, 127453922 [PTPN6], 127418998 [PTPN11], 127432581 [PTPN11], 127433684 [PTPN11]), 127446034 [SHIP1]/127449641 [SHIP1] and csk group (csk, 127417205 [CSK], 127436028 [CSK], 127455760 [CSK]).
- sh2d1ab group activates lck group (fyna, lck, 127410012 [FYN], 127415824 [FYN], 127455434 [FYN], 127411582 [LCK]).
- lck group activates 127435032 [PRKCQ]/127436859 [PRKCQ] and 127446034 [SHIP1]/127449641 [SHIP1] by phosphorylation.
- 127446034 [SHIP1]/127449641 [SHIP1] indirectly activates dok1b group (dok1b, 127441124 [DOK1], 127443983 [DOK1], 127445379 [DOK1], 127414768 [DOK2], 127424137 [DOK2]).
- dok1b group indirectly activates rasa1b group (rasa1b, 127419433 [RASA1], 127432820 [RASA1], 127434060 [RASA1]).
- si:ch73-264p11.1/127434369 [SH2D1B] activates 127410012 [FYN] group.
- 127410012 [FYN] group activates plcg1 group by phosphorylation.
- plcg1 group indirectly activates Calcium cation.
- plcg1 group indirectly activates mapk1 group.
- 127432435 [CRTAM]/127433353 [CRTAM] binds 127430622 [CADM1].
- 127421095 [NECTIN2] group binds 127431890 [CD226]/127434318 [CD226].
- 127431890 [CD226]/127434318 [CD226] activates the complex of 127445098 [ITGAL]/127447912 [ITGB2] + 127410012 [FYN] group and 127446600 [GRB2] group (127446600 [GRB2], 127449036 [GRB2], 127450046 [GRB2], 127452074 [GRB2]).
- 127446600 [GRB2] group indirectly activates pik3r3b group (pik3r3b, pik3cd, 127419178 [PIK3R1_2_3], 127433853 [PIK3R1_2_3], 127440526 [PIK3R1_2_3], 127442587 [PIK3R1_2_3], 127448746 [PIK3R1_2_3], 127419549 [PIK3CA_B_D], 127419818 [PIK3CA_B_D], 127420056 [PIK3CA_B_D], 127422253 [PIK3CA_B_D], 127425899 [PIK3CA_B_D], 127428087 [PIK3CA_B_D], 127429484 [PIK3CA_B_D]).
- pik3r3b group indirectly activates akt1 group.
- akt1 group inhibits foxo1b group (foxo1b, 127421890 [FOXO1], 127430024 [FOXO1], 127433996 [FOXO1]) by phosphorylation.
- 127446600 [GRB2] group activates 127446034 [SHIP1]/127449641 [SHIP1].
- 127446034 [SHIP1]/127449641 [SHIP1] indirectly inhibits map2k2b group (map2k2b, 127417241 [MAP2K1], 127456003 [MAP2K1], 127438106 [MAP2K2], 127439045 [MAP2K2]), pik3r3b group and traf6/127411867 [TRAF6].
- 127444860 [VAV] indirectly activates plcg1 group.
- si:dkey-1h24.6 activates pik3r3b group and 127446600 [GRB2] group.
- pik3r3b group indirectly activates pdpk1b/127434374 [PDPK1]/127451546 [PDPK1].
- pdpk1b/127434374 [PDPK1]/127451546 [PDPK1] indirectly activates akt1 group.

[Genes]
- 127410175: myosin light chain kinase 2, skeletal/cardiac muscle-like isoform X1 [K00907; EC 2.7.11.18]
- mylk4b (127416028): myosin light chain kinase family member 4 isoform X1 [K00907; EC 2.7.11.18]
- 127418664: serine/threonine-protein kinase max-2-like isoform X1 [K00907; EC 2.7.11.18]
- mylk2 (127420448): myosin light chain kinase 2, skeletal/cardiac muscle isoform X1 [K00907; EC 2.7.11.18]
- 127431551: myosin light chain kinase, smooth muscle-like [K00907; EC 2.7.11.18]
- mylk4a (127440728): myosin light chain kinase 2, skeletal/cardiac muscle isoform X1 [K00907; EC 2.7.11.18]
- 127442866: myosin light chain kinase 2, skeletal/cardiac muscle-like isoform X1 [K00907; EC 2.7.11.18]
- mylk3 (127445724): myosin light chain kinase 3 isoform X1 [K00907; EC 2.7.11.18]
- mylkb (127445824): myosin light chain kinase, smooth muscle [K00907; EC 2.7.11.18]
- 127446819: myosin light chain kinase, smooth muscle-like isoform X1 [K00907; EC 2.7.11.18]
- 127448055: myosin light chain kinase, smooth muscle-like isoform X1 [K00907; EC 2.7.11.18]
- 127448858: myosin light chain kinase, smooth muscle-like isoform X1 [K00907; EC 2.7.11.18]
- 127450806: myosin light chain kinase, smooth muscle-like isoform X1 [K00907; EC 2.7.11.18]
- mylk5 (127451345): myosin light chain kinase, smooth muscle isoform X1 [K00907; EC 2.7.11.18]
- 127451685: myosin light chain kinase 3-like isoform X1 [K00907; EC 2.7.11.18]
- pik3cd (127419506): phosphatidylinositol 4,5-bisphosphate 3-kinase catalytic subunit delta isoform [K00922; EC 2.7.1.153]
- 127419549: phosphatidylinositol 4,5-bisphosphate 3-kinase catalytic subunit alpha isoform-like isoform X1 [K00922; EC 2.7.1.153]
- 127419818: phosphatidylinositol 4,5-bisphosphate 3-kinase catalytic subunit alpha isoform-like [K00922; EC 2.7.1.153]
- 127420056: phosphatidylinositol 4,5-bisphosphate 3-kinase catalytic subunit delta isoform-like isoform X1 [K00922; EC 2.7.1.153]
- 127422253: phosphatidylinositol 4,5-bisphosphate 3-kinase catalytic subunit beta isoform-like isoform X1 [K00922; EC 2.7.1.153]
- 127425899: phosphatidylinositol 4,5-bisphosphate 3-kinase catalytic subunit alpha isoform [K00922; EC 2.7.1.153]
- 127428087: phosphatidylinositol 4,5-bisphosphate 3-kinase catalytic subunit alpha isoform-like [K00922; EC 2.7.1.153]
- 127429484: phosphatidylinositol 4,5-bisphosphate 3-kinase catalytic subunit beta isoform-like isoform X1 [K00922; EC 2.7.1.153]
- plcg1 (127418877): 1-phosphatidylinositol 4,5-bisphosphate phosphodiesterase gamma-1 isoform X1 [K01116; EC 3.1.4.11]
- 127419780: 1-phosphatidylinositol 4,5-bisphosphate phosphodiesterase gamma-1-like isoform X1 [K01116; EC 3.1.4.11]
- 127421428: catenin beta-1-like [K02105]
- 127425215: catenin beta-1-like [K02105]
- 127452481: catenin beta-1-like isoform X1 [K02105]
- ctnnb1 (127454260): catenin beta-1 isoform X1 [K02105]
- 127419178: phosphatidylinositol 3-kinase regulatory subunit alpha isoform X1 [K02649]
- 127433853: phosphatidylinositol 3-kinase regulatory subunit alpha-like isoform X1 [K02649]
- 127440526: phosphatidylinositol 3-kinase regulatory subunit gamma-like isoform X1 [K02649]
- 127442587: phosphatidylinositol 3-kinase regulatory subunit gamma-like isoform X1 [K02649]
- pik3r3b (127446660): phosphoinositide-3-kinase, regulatory subunit 3b (gamma) isoform X1 [K02649]
- 127448746: phosphatidylinositol 3-kinase regulatory subunit gamma-like isoform X1 [K02649]
- prkcaa (127449253): protein kinase C, alpha, a [K02677; EC 2.7.11.13]
- 127450329: protein kinase C alpha type-like isoform X1 [K02677; EC 2.7.11.13]
- 127452151: protein kinase C alpha type-like isoform X1 [K02677; EC 2.7.11.13]
- 127444093: glycogen synthase kinase-3 beta-like [K03083; EC 2.7.11.26]
- 127445310: glycogen synthase kinase-3 beta-like [K03083; EC 2.7.11.26]
- gsk3ba (127447073): glycogen synthase kinase-3 beta isoform X1 [K03083; EC 2.7.11.26]
- 127448192: glycogen synthase kinase-3 beta-like isoform X1 [K03083; EC 2.7.11.26]
- 127446034: phosphatidylinositol 3,4,5-trisphosphate 5-phosphatase 1-like isoform X1 [K03084; EC 3.1.3.86]
- 127449641: phosphatidylinositol 3,4,5-trisphosphate 5-phosphatase 1-like [K03084; EC 3.1.3.86]
- 127411867: TNF receptor-associated factor 6 [K03175; EC 2.3.2.27]
- traf6 (127443482): TNF receptor-associated factor 6 [K03175; EC 2.3.2.27]
- 127444112: fibrinogen alpha chain-like [K03903]
- 127445231: fibrinogen alpha chain-like [K03903]
- fgb (127444155): fibrinogen beta chain [K03904]
- 127443711: fibrinogen gamma chain-like isoform X1 [K03905]
- fgg (127445178): fibrinogen gamma chain [K03905]
- 127419433: Ras GTPase-activating protein 1 [K04352]
- rasa1b (127432637): Ras GTPase-activating protein 1 [K04352]
- 127432820: Ras GTPase-activating protein 1 [K04352]
- 127434060: Ras GTPase-activating protein 1 [K04352]
- 127415307: Ras-related protein Rap-1A [K04353]
- 127424268: Ras-related protein Rap-1A [K04353]
- 127426452: Ras-related protein Rap-1A [K04353]
- rap1ab (127427682): Ras-related protein Rap-1A [K04353]
- 127415449: fibroblast growth factor receptor 1-A isoform X1 [K04362; EC 2.7.10.1]
- 127423957: fibroblast growth factor receptor 1-A-like isoform X1 [K04362; EC 2.7.10.1]
- 127432858: fibroblast growth factor receptor 1-A-like [K04362; EC 2.7.10.1]
- 127433807: fibroblast growth factor receptor 1-A-like isoform X1 [K04362; EC 2.7.10.1]
- 127446600: growth factor receptor-bound protein 2 [K04364]
- 127449036: growth factor receptor-bound protein 2 [K04364]
- 127450046: growth factor receptor-bound protein 2 [K04364]
- 127452074: growth factor receptor-bound protein 2 [K04364]
- 127417241: dual specificity mitogen-activated protein kinase kinase 1 isoform X1 [K04368; EC 2.7.12.2]
- 127456003: dual specificity mitogen-activated protein kinase kinase 1-like [K04368; EC 2.7.12.2]
- 127438106: dual specificity mitogen-activated protein kinase kinase 2 [K04369; EC 2.7.12.2]
- 127439045: dual specificity mitogen-activated protein kinase kinase 2-like [K04369; EC 2.7.12.2]
- map2k2b (127441351): dual specificity mitogen-activated protein kinase kinase 2b isoform X1 [K04369; EC 2.7.12.2]
- mapk1 (127430464): mitogen-activated protein kinase 1 [K04371; EC 2.7.11.24]
- 127439682: mitogen-activated protein kinase 1 [K04371; EC 2.7.11.24]
- 127450482: mitogen-activated protein kinase 1-like [K04371; EC 2.7.11.24]
- 127451450: mitogen-activated protein kinase 1-like [K04371; EC 2.7.11.24]
- 127422926: ras-related C3 botulinum toxin substrate 1 [K04392]
- rac1a (127426846): ras-related C3 botulinum toxin substrate 1 [K04392]
- 127450419: ras-related C3 botulinum toxin substrate 1-like isoform X1 [K04392]
- 127452180: ras-related C3 botulinum toxin substrate 1-like [K04392]
- 127420413: cell division control protein 42 homolog isoform X1 [K04393]
- 127426107: cell division control protein 42 homolog isoform X1 [K04393]
- 127427919: cell division control protein 42 homolog isoform X1 [K04393]
- 127452840: cell division control protein 42 homolog [K04393]
- cdc42l (127454104): cell division cycle 42, like [K04393]
- 127416914: serine/threonine-protein kinase PAK 1-like [K04409; EC 2.7.11.1]
- pak1 (127456036): serine/threonine-protein kinase PAK 1 [K04409; EC 2.7.11.1]
- pak2b (127438221): serine/threonine-protein kinase PAK 2b isoform X1 [K04410; EC 2.7.11.1]
- 127438821: serine/threonine-protein kinase PAK 2-like isoform X1 [K04410; EC 2.7.11.1]
- 127441563: serine/threonine-protein kinase PAK 2-like [K04410; EC 2.7.11.1]
- 127442224: serine/threonine-protein kinase PAK 2-like [K04410; EC 2.7.11.1]
- mapk8a (127412122): mitogen-activated protein kinase 8 isoform X1 [K04440; EC 2.7.11.24]
- 127413972: mitogen-activated protein kinase 8B isoform X1 [K04440; EC 2.7.11.24]
- 127423091: mitogen-activated protein kinase 8 isoform X1 [K04440; EC 2.7.11.24]
- 127426968: mitogen-activated protein kinase 8-like isoform X1 [K04440; EC 2.7.11.24]
- 127428642: mitogen-activated protein kinase 10-like isoform X1 [K04440; EC 2.7.11.24]
- mapk9 (127428709): mitogen-activated protein kinase 9 isoform X1 [K04440; EC 2.7.11.24]
- 127430781: mitogen-activated protein kinase 10 isoform X1 [K04440; EC 2.7.11.24]
- 127431115: mitogen-activated protein kinase 9-like [K04440; EC 2.7.11.24]
- mapk14a (127414456): mitogen-activated protein kinase 14A isoform X1 [K04441; EC 2.7.11.24]
- mapk13 (127415044): mitogen-activated protein kinase 13 [K04441; EC 2.7.11.24]
- 127417380: mitogen-activated protein kinase 12-like isoform X1 [K04441; EC 2.7.11.24]
- 127419114: mitogen-activated protein kinase 14A-like isoform X1 [K04441; EC 2.7.11.24]
- zgc:171775 (127420239): STKc_p38 domain-containing protein isoform X1 [K04441; EC 2.7.11.24]
- 127423814: mitogen-activated protein kinase 14A isoform X1 [K04441; EC 2.7.11.24]
- 127423933: mitogen-activated protein kinase 13-like [K04441; EC 2.7.11.24]
- 127426324: mitogen-activated protein kinase 14B isoform X1 [K04441; EC 2.7.11.24]
- 127428240: mitogen-activated protein kinase 14B-like isoform X1 [K04441; EC 2.7.11.24]
- 127435026: mitogen-activated protein kinase 12-like isoform X1 [K04441; EC 2.7.11.24]
- 127435027: mitogen-activated protein kinase 11-like [K04441; EC 2.7.11.24]
- 127436558: mitogen-activated protein kinase 12-like isoform X1 [K04441; EC 2.7.11.24]
- 127436559: mitogen-activated protein kinase 11-like isoform X1 [K04441; EC 2.7.11.24]
- 127455912: mitogen-activated protein kinase 12 [K04441; EC 2.7.11.24]
- 127410715: RAC-alpha serine/threonine-protein kinase-like isoform X1 [K04456; EC 2.7.11.1]
- 127411771: RAC-gamma serine/threonine-protein kinase [K04456; EC 2.7.11.1]
- 127413674: RAC-gamma serine/threonine-protein kinase-like isoform X1 [K04456; EC 2.7.11.1]
- 127415836: RAC-alpha serine/threonine-protein kinase-like isoform X1 [K04456; EC 2.7.11.1]
- 127416893: RAC-beta serine/threonine-protein kinase [K04456; EC 2.7.11.1]
- 127433087: RAC-beta serine/threonine-protein kinase-like [K04456; EC 2.7.11.1]
- 127433824: RAC-beta serine/threonine-protein kinase-like isoform X1 [K04456; EC 2.7.11.1]
- 127444251: RAC-gamma serine/threonine-protein kinase-like [K04456; EC 2.7.11.1]
- 127444559: RAC-gamma serine/threonine-protein kinase-like isoform X1 [K04456; EC 2.7.11.1]
- akt1 (127455191): RAC-alpha serine/threonine-protein kinase isoform X1 [K04456; EC 2.7.11.1]
- 127456456: RAC-beta serine/threonine-protein kinase-like [K04456; EC 2.7.11.1]
- 127456734: RAC-alpha serine/threonine-protein kinase-like isoform X1 [K04456; EC 2.7.11.1]
- rhoab (127414506): rho-related GTP-binding protein RhoA-B [K04513]
- rhoaa (127414736): rho-related GTP-binding protein RhoA-A [K04513]
- 127415306: rho-related GTP-binding protein RhoA-D-like isoform X1 [K04513]
- rhoac (127418951): rho-related GTP-binding protein RhoA-C [K04513]
- 127420050: rho-related GTP-binding protein RhoA-C [K04513]
- 127424267: rho-related GTP-binding protein RhoA-D-like [K04513]
- 127424363: rho-related GTP-binding protein RhoA-B [K04513]
- 127424476: rho-related GTP-binding protein RhoA-A [K04513]
- 127438341: transforming protein RhoA-like isoform X1 [K04513]
- 127439001: rho-related GTP-binding protein RhoA-B-like isoform X1 [K04513]
- 127446069: rho-related GTP-binding protein RhoA-D-like [K04513]
- 127449363: rho-related GTP-binding protein RhoA-D [K04513]
- 127443768: amyloid-beta A4 protein-like [K04520]
- appa (127445341): amyloid beta (A4) precursor protein a isoform X1 [K04520]
- 127447500: amyloid-beta A4 protein-like isoform X1 [K04520]
- 127448493: amyloid-beta A4 protein-like isoform X1 [K04520]
- 127422594: interleukin 1 receptor accessory protein [K04723]
- 127429928: interleukin 1 receptor accessory protein [K04723]
- 127419024: sodium channel protein type 8 subunit alpha-like isoform X1 [K04840]
- 127419592: sodium channel protein type 8 subunit alpha-like isoform X1 [K04840]
